Ribosome - Rhopalosiphum maidis (corn leaf aphid)
KEGG pathway rmd03010
Organism: Rhopalosiphum maidis (corn leaf aphid) (Eukaryotes > Animals > Insects > other Insecta)
Genes are placed on KEGG's reference pathway by orthology. The organism may not use every step.
Class: Genetic Information Processing > Translation

Genes
* mRpS2 (113550975): 28S ribosomal protein S2, mitochondrial [K02967]
* mRpS5 (113552965): 28S ribosomal protein S5, mitochondrial [K02988]
* mRpS6 (113560754): probable 28S ribosomal protein S6, mitochondrial [K02990]
* mRpS7 (113557525): 28S ribosomal protein S7, mitochondrial [K02992]
* mRpS9 (113550623): 28S ribosomal protein S9, mitochondrial [K02996]
* mRpS10 (113549046): 28S ribosomal protein S10, mitochondrial [K02946]
* mRpS11 (113550051): 28S ribosomal protein S11, mitochondrial [K02948]
* 113552245: 40S ribosomal protein S12, mitochondrial [K02950]
* mRpS14 (113558477): 28S ribosomal protein S14, mitochondrial isoform X1 [K02954]
* 113558618: 28S ribosomal protein S14, mitochondrial-like [K02954]
* bonsai (113551306): 28S ribosomal protein S15, mitochondrial [K02956]
* mRpS16 (113559571): probable 28S ribosomal protein S16, mitochondrial [K02959]
* mRpS17 (113552063): 28S ribosomal protein S17, mitochondrial [K02961]
* mRpS18C (113551687): 28S ribosomal protein S18c, mitochondrial [K02963]
* mRpS18A (113556507): 28S ribosomal protein S18a, mitochondrial [K02963]
* mRpS21 (113548939): 28S ribosomal protein S21, mitochondrial [K02970]
* RpS2 (113551709): 40S ribosomal protein S2 [K02981]
* 113557612: 40S ribosomal protein S3-like [K02985]
* 113557614: 40S ribosomal protein S3-like [K02985]
* 113556566: 40S ribosomal protein S3-like [K02985]
* 113556080: 40S ribosomal protein S3-like isoform X1 [K02985]
* 113550635: 40S ribosomal protein S3-like [K02985]
* 113556153: 40S ribosomal protein S3-like isoform X1 [K02985]
* RpS3A (113549761): 40S ribosomal protein S3a [K02984]
* 113554902: 40S ribosomal protein S4 [K02987]
* 113555095: 40S ribosomal protein S4 [K02987]
* 113549827: 40S ribosomal protein S5 [K02989]
* RpS6 (113555501): 40S ribosomal protein S6 [K02991]
* 113550963: 40S ribosomal protein S7-like [K02993]
* 113551017: 40S ribosomal protein S7-like [K02993]
* RpS8 (113554532): 40S ribosomal protein S8 [K02995]
* RpS9 (113556269): 40S ribosomal protein S9 [K02997]
* RpS10b (113549315): 40S ribosomal protein S10 [K02947]
* RpS11 (113552094): 40S ribosomal protein S11 [K02949]
* RpS12 (113555818): 40S ribosomal protein S12 [K02951]
* RpS13 (113553884): 40S ribosomal protein S13 [K02953]
* 113554764: 40S ribosomal protein S14a [K02955]
* RpS15 (113551249): 40S ribosomal protein S15 [K02958]
* 113550702: 40S ribosomal protein S15Aa [K02957]
* RpS16 (113555528): 40S ribosomal protein S16 [K02960]
* RpS17 (113548547): 40S ribosomal protein S17 [K02962]
* RpS18 (113555518): 40S ribosomal protein S18 [K02964]
* RpS19a (113555555): 40S ribosomal protein S19 [K02966]
* RpS20 (113549891): 40S ribosomal protein S20 [K02969]
* RpS21 (113552105): 40S ribosomal protein S21 [K02971]
* RpS23 (113550488): 40S ribosomal protein S23 [K02973]
* RpS24 (113555476): 40S ribosomal protein S24 [K02974]
* RpS25 (113551145): 40S ribosomal protein S25 [K02975]
* RpS26 (113560622): 40S ribosomal protein S26 [K02976]
* 113554533: 40S ribosomal protein S27-like [K02978]
* RpS27 (113551115): 40S ribosomal protein S27 [K02978]
* 113554084: ubiquitin-like [K02977]
* 113555296: ubiquitin-like [K02977]
* 113548090: 40S ribosomal protein S28 [K02979]
* 113552460: 40S ribosomal protein S28 [K02979]
* RpS29 (113551740): 40S ribosomal protein S29 [K02980]
* RpS30 (113555225): uncharacterized protein LOC113555225 [K02983]
* sta (113556631): 40S ribosomal protein SA [K02998]
* mRpL1 (113548870): uncharacterized protein LOC113548870 [K02863]
* mRpL2 (113552244): 39S ribosomal protein L2, mitochondrial [K02886]
* mRpL3 (113556962): 39S ribosomal protein L3, mitochondrial [K02906]
* mRpL4 (113557165): 39S ribosomal protein L4, mitochondrial [K02926]
* mRpL12 (113548156): 39S ribosomal protein L12, mitochondrial [K02935]
* mRpL9 (113553988): 39S ribosomal protein L9, mitochondrial [K02939]
* mRpL10 (113553875): 39S ribosomal protein L10, mitochondrial [K02864]
* mRpL11 (113553346): 39S ribosomal protein L11, mitochondrial [K02867]
* mRpL13 (113557127): 39S ribosomal protein L13, mitochondrial [K02871]
* mRpL14 (113548846): 39S ribosomal protein L14, mitochondrial [K02874]
* mRpL15 (113548411): 39S ribosomal protein L15, mitochondrial [K02876]
* mRpL16 (113553758): 39S ribosomal protein L16, mitochondrial [K02878]
* mRpL17 (113555921): 39S ribosomal protein L17, mitochondrial [K02879]
* mRpL18 (113560821): 39S ribosomal protein L18, mitochondrial [K02881]
* mRpL19 (113554803): 39S ribosomal protein L19, mitochondrial isoform X1 [K02884]
* mRpL20 (113547874): uncharacterized protein LOC113547874 [K02887]
* mRpL21 (113560888): 39S ribosomal protein L21, mitochondrial [K02888]
* mRpL22 (113548940): 39S ribosomal protein L22, mitochondrial [K02890]
* mRpL23 (113552003): 39S ribosomal protein L23, mitochondrial [K02892]
* mRpL24 (113548630): probable 39S ribosomal protein L24, mitochondrial [K02895]
* mRpL27 (113551246): 39S ribosomal protein L27, mitochondrial [K02899]
* mRpL28 (113553212): 39S ribosomal protein L28, mitochondrial [K02902]
* mRpL30 (113554220): uncharacterized protein LOC113554220 [K02907]
* mRpL32 (113552303): 39S ribosomal protein L32, mitochondrial [K02911]
* mRpL33 (113554212): 39S ribosomal protein L33, mitochondrial [K02913]
* mRpL35 (113553295): 39S ribosomal protein L35, mitochondrial [K02916]
* RpL3 (113551382): 60S ribosomal protein L3 [K02925]
* RpL4 (113550352): 60S ribosomal protein L4 [K02930]
* 113555797: 60S ribosomal protein L4-like [K02930]
* RpL5 (113551471): 60S ribosomal protein L5 [K02932]
* RpL6 (113555768): 60S ribosomal protein L6 [K02934]
* RpL7A (113555155): 60S ribosomal protein L7a [K02936]
* RpL8 (113554992): 60S ribosomal protein L8 [K02938]
* RpL9 (113555072): 60S ribosomal protein L9 isoform X1 [K02940]
* RpL10 (113550248): 60S ribosomal protein L10 [K02866]
* RpL10Ab (113560281): 60S ribosomal protein L10a [K02865]
* RpL11 (113559325): 60S ribosomal protein L11 [K02868]
* RpL12 (113561234): 60S ribosomal protein L12 [K02870]
* RpL13 (113548275): 60S ribosomal protein L13 [K02873]
* RpL13A (113550555): 60S ribosomal protein L13a [K02872]
* RpL14 (113551901): 60S ribosomal protein L14 [K02875]
* RpL15 (113555662): 60S ribosomal protein L15 [K02877]
* RpL17 (113560495): 60S ribosomal protein L17 [K02880]
* RpL18 (113555213): 60S ribosomal protein L18 [K02883]
* RpL18A (113551057): 60S ribosomal protein L18a [K02882]
* RpL19 (113557203): 60S ribosomal protein L19 [K02885]
* RpL21 (113550641): 60S ribosomal protein L21 [K02889]
* 113561074: 60S ribosomal protein L22-like [K02891]
* RpL23 (113550994): 60S ribosomal protein L23 [K02894]
* RpL23A (113553084): neurofilament heavy polypeptide [K02893]
* RpL24 (113550886): 60S ribosomal protein L24 [K02896]
* 113548034: probable ribosome biogenesis protein RLP24 [K02896]
* 113548325: probable ribosome biogenesis protein RLP24 [K02896]
* RpL26 (113554955): 60S ribosomal protein L26 [K02898]
* RpL27 (113553497): 60S ribosomal protein L27 [K02901]
* RpL27A (113551581): 60S ribosomal protein L27a [K02900]
* RpL28 (113555260): 60S ribosomal protein L28 [K02903]
* RpL29 (113555907): 60S ribosomal protein L29 [K02905]
* RpL30 (113554987): 60S ribosomal protein L30 [K02908]
* RpL31 (113555082): 60S ribosomal protein L31 [K02910]
* RpL32 (113550913): 60S ribosomal protein L32 [K02912]
* RpL34a (113550482): 60S ribosomal protein L34 [K02915]
* RpL35 (113553582): 60S ribosomal protein L35 [K02918]
* RpL35A (113559312): 60S ribosomal protein L35a [K02917]
* RpL36 (113555972): 60S ribosomal protein L36 [K02920]
* RpL37a (113554509): probable 60S ribosomal protein L37-A [K02922]
* RpL37A (113560917): 60S ribosomal protein L37a [K02921]
* RpL38 (113555304): 60S ribosomal protein L38 [K02923]
* RpL39 (113551222): 60S ribosomal protein L39 [K02924]
* 113550995: ubiquitin-like [K02927]
* RpL40 (113550079): ubiquitin-60S ribosomal protein L40 [K02927]
* RpL36A (113554563): 60S ribosomal protein L44 [K02929]
* RpLP0 (113559221): 60S acidic ribosomal protein P0 [K02941]
* RpLP1 (113551007): 60S acidic ribosomal protein P1 [K02942]
* 113549251: 60S acidic ribosomal protein P2-like [K02943]
* 113557204: 60S acidic ribosomal protein P2-like [K02943]
* 113550735: 5S ribosomal RNA [K01981]
* 113550734: 5S ribosomal RNA [K01981]
